# D-Amino acid metabolism - Aeromonas sp. 2692-1
KEGG pathway aej00470
Organism: Aeromonas sp. 2692-1 (Prokaryotes > Bacteria > other Gammaproteobacteria > Aeromonas)
Derived from the reference map by orthology, which does not show that the pathway is active here.
Class: Metabolism > Metabolism of other amino acids

Reactions
* L-Arginine <=> D-Arginine (R00567, EC 5.1.1.10). Catalysed by amino-acid racemase: E5E97_00375; amino-acid racemase: alr (E5E97_18355).
* L-Alanine <=> D-Alanine (R00401, EC 5.1.1.1). Catalysed by alanine racemase: alr (E5E97_09645).
* D-Alanine => D-Alanyl-D-alanine. ATP + 2 D-Alanine <=> ADP + Orthophosphate + D-Alanyl-D-alanine (R01150, EC 6.3.2.4). Catalysed by D-alanine-D-alanine ligase: E5E97_15425.
* L-Glutamine <=> D-Glutamine (R00579, EC 5.1.1.10). Catalysed by amino-acid racemase: E5E97_00375; amino-acid racemase: alr.
* D-Glutamine => D-Glutamate. D-Glutamine + H2O <=> D-Glutamate + Ammonia (R01579, EC 3.5.1.2). Catalysed by glutaminase: glsB (E5E97_23360).
* D-Glutamate => UDP-N-acetylmuramoyl-L-alanyl-D-glutamate. ATP + UDP-N-acetylmuramoyl-L-alanine + D-Glutamate <=> ADP + Orthophosphate + UDP-N-acetylmuramoyl-L-alanyl-D-glutamate (R02783, EC 6.3.2.9). Catalysed by UDP-N-acetylmuramoylalanine--D-glutamate ligase: E5E97_02175.
* L-Glutamate <=> D-Glutamate (R00260, EC 5.1.1.3). Catalysed by glutamate racemase: E5E97_03960.
* L-Serine <=> D-Serine (R00589, EC 5.1.1.10). Catalysed by amino-acid racemase: E5E97_00375; amino-acid racemase: alr.
* D-Serine <=> Pyruvate. D-Serine <=> Pyruvate + Ammonia (R00221, EC 4.3.1.18). Catalysed by D-serine dehydratase: E5E97_12140.
* L-Ornithine <=> D-Ornithine (R00672, EC 5.1.1.10). Catalysed by amino-acid racemase: E5E97_00375; amino-acid racemase: alr.
* D-Phenylalanine => Phenylpyruvate. D-Phenylalanine + H2O + Quinone <=> Phenylpyruvate + Ammonia + Hydroquinone (R01374, EC 1.4.5.1). Catalysed by D-amino-acid dehydrogenase: E5E97_15045.
* L-Cysteine <=> D-Cysteine (R00903, EC 5.1.1.10). Catalysed by amino-acid racemase: E5E97_00375; amino-acid racemase: alr.
* LL-2,6-Diaminoheptanedioate <=> meso-2,6-Diaminoheptanedioate (R02735, EC 5.1.1.7). Catalysed by diaminopimelate epimerase: dapF (E5E97_06645).
* meso-2,6-Diaminoheptanedioate => L-Lysine. meso-2,6-Diaminoheptanedioate <=> L-Lysine + CO2 (R00451, EC 4.1.1.20). Catalysed by diaminopimelate decarboxylase: lysA (E5E97_06640).
* L-Lysine <=> D-Lysine (R00460, EC 5.1.1.10). Catalysed by amino-acid racemase: E5E97_00375; amino-acid racemase: alr.
